L-serine biosynthesis in Leptospira johnsonii

Class: Amino-acid biosynthesis. Proteins placed by automatic annotation (unreviewed entries).

Sub-pathway: L-serine from 3-phospho-D-glycerate
Step 1 of 3: phosphoglycerate dehydrogenase (EC 1.1.1.95); 2-oxoglutarate reductase (EC 1.1.1.399). Genes: serA (LPTSP1_04050, A0A2P2CYL6)
  (2R)-3-phosphoglycerate + NAD(+) = 3-phosphooxypyruvate + NADH + H(+) [RHEA:12641]
  (R)-2-hydroxyglutarate + NAD(+) = 2-oxoglutarate + NADH + H(+) [RHEA:49612]
Step 2 of 3: phosphoserine transaminase (EC 2.6.1.52). Genes: serC (LPTSP1_24700, A0A2P2D4B3)
  O-phospho-L-serine + 2-oxoglutarate = 3-phosphooxypyruvate + L-glutamate [RHEA:14329]
  4-(phosphooxy)-L-threonine + 2-oxoglutarate = (R)-3-hydroxy-2-oxo-4-phosphooxybutanoate + L-glutamate [RHEA:16573]
Step 3 of 3: phosphoserine phosphatase (EC 3.1.3.3). Genes: serB (LPTSP1_05120, A0A2P2CYP2)
  O-phospho-L-serine + H2O = L-serine + phosphate [RHEA:21208]
  O-phospho-D-serine + H2O = D-serine + phosphate [RHEA:24873]
